# Vesicle trafficking > multi-pathway trafficking regulation > clathrin coated vesicle (CCV) machinery > AP-5 cargo adaptor complex > large subunit beta (AP5B)

Organism: Oryza sativa Japonica Group
Source: MapMan bin assignment (MapMan store resource 541)

Genes assigned to this bin (1):
- LOC4331238 (uncharacterized LOC4331238)

Identifier: 22.5.1.6.2
Parent bin: Vesicle trafficking > multi-pathway trafficking regulation > clathrin coated vesicle (CCV) machinery > AP-5 cargo adaptor complex
